Organism: Metarhizium rileyi. Proteins placed by automatic annotation (unreviewed entries).

Member: triose-phosphate isomerase (EC 5.3.1.1). Genes: NOR_06523 (A0A167AFU9), NOR_03435 (A0A167FRH8)
  D-glyceraldehyde 3-phosphate = dihydroxyacetone phosphate [RHEA:18585]
Member: phosphoenolpyruvate carboxykinase (ATP) (EC 4.1.1.49). Genes: NOR_01060 (A0A162M4M2)
  oxaloacetate + ATP = phosphoenolpyruvate + ADP + CO2 [RHEA:18617]
Member: pyruvate carboxylase (EC 6.4.1.1). Genes: NOR_04688 (A0A167DLL9)
  hydrogencarbonate + pyruvate + ATP = oxaloacetate + ADP + phosphate + H(+) [RHEA:20844]

Pathway: gluconeogenesis (carbohydrate biosynthesis) in Metarhizium rileyi.
